Oxalate degradation in Streptomyces triticagri

Class: Metabolic intermediate degradation. Proteins placed by automatic annotation (unreviewed entries).

Sub-pathway: CO(2) and formate from oxalate
Step 1 of 2: formyl-CoA transferase (EC 2.8.3.16). Genes: frc (DY218_03830, A0A372MAK8)
  formyl-CoA + oxalate = oxalyl-CoA + formate [RHEA:16545]
